# Solute transport > channels > VIC superfamily > voltage-gated potassium cation channel (TPK/KCO)

Organism: Brassica oleracea
Source: MapMan bin assignment (PLAZA 5.0)

Genes assigned to this bin (8):
- BolC1t01171H
- BolC1t03584H
- BolC3t14057H
- BolC7t45454H
- BolC8t48541H
- BolC9t53070H
- BolC9t55724H
- BolC9t57513H

Identifier: 24.3.2.3
Parent bin: Solute transport > channels > VIC superfamily
